A0A8I6GFV1
Organism: Rattus norvegicus (translated from human by orthology)
Evidence: text mining, prediction, high-throughput screens or automatic expansion of pathway diagrams; not curated as such by hand
Identifier: A0A8I6GFV1

Text-mined or predicted regulation:
1. Atf4 (Cyclic AMP-dependent transcription factor ATF-4) induces transcription of A0A8I6GFV1 [ExTRI, ReMap, DoRothEA confidence D; PMID 19957376]
2. Ddit3 induces transcription of A0A8I6GFV1 [ExTRI; PMID 19890920]
3. Esr1 induces transcription of A0A8I6GFV1 [ExTRI; PMID 19447924]
4. Lef1 represses transcription of A0A8I6GFV1 [TFactS, DoRothEA confidence D; PMID 15979100]
5. Transcription factors without a cited paper, each regulates transcription of A0A8I6GFV1: A0A8I5ZMQ8, Egr1, Foxa1, Gata2, Mitf, Prdm14 [PAZAR, DoRothEA confidence D]; Ets1 [ARACNe-GTEx, PAZAR, RegNetwork, TRED, DoRothEA confidence D]; Hes1 [ReMap, DoRothEA confidence D]